A KEGG organism pathway
Organism: Coxiella mudrowiae (Prokaryotes > Bacteria > other Gammaproteobacteria > Coxiella)
The steps and any description are KEGG's general ones. This genome's genes are matched to them by orthology.

[Genes]
- ddl (CleRT_11130): D-alanine--D-alanine ligase [K01921; EC 6.3.2.4]
- alr (CleRT_10440): Alanine racemase [K01775; EC 5.1.1.1]
- murF (CleRT_14330): UDP-N-acetylmuramoyl-tripeptide--D-alanyl-D-alanine ligase [K01929; EC 6.3.2.10]
- mraY (CleRT_14320): Phospho-N-acetylmuramoyl-pentapeptide-transferase [K01000; EC 2.7.8.13]
- murG (CleRT_14290): UDP-N-acetylglucosamine--N-acetylmuramyl-(pentapeptide) pyrophosphoryl-undecaprenol N-acetylglucosamine transferase [K02563; EC 2.4.1.227]

This pathway is Vancomycin resistance - Coxiella mudrowiae.
KEGG pathway cey01502
Class: Human Diseases > Drug resistance: antimicrobial
